One subsystem of Path2Models BMID000000141109, a genome-scale metabolic model of Sulcia muelleri (strain DMIN): 2 reactions and 2 genes.
The model assigns no subsystems; reactions are grouped by the KEGG pathway of their KEGG reaction, so a group may be only a fragment of its pathway. Arrows are two-way because the pipeline did not curate directions.

1. 2-Oxoadipate:lipoamde 2-oxidoreductase(decarboxylating and acceptor-succinylating), EC 1.2.4.2
   2 H(+) + 2-oxoadipate(2-) + Enzyme N6-(lipoyl)lysine <=> CO(2) + [Dihydrolipoyllysine-residue succinyltransferase] S-glutaryldihydrolipoyllysine  (intracellular)
   Genes: DMIN_01810

2. Glutaryl-CoA:dihydrolipoamide S-succinyltransferase, EC 2.3.1.61
   dihydrolipoylprotein + glutaryl-CoA(5-) <=> CoA + [Dihydrolipoyllysine-residue succinyltransferase] S-glutaryldihydrolipoyllysine  (intracellular)
   Genes: DMIN_01820

Genes: DMIN_01810, DMIN_01820

Subsystem: Lysine degradation